Pathway: O-Antigen repeat unit biosynthesis - Halobacillus amylolyticus
KEGG pathway hamy00542
Organism: Halobacillus amylolyticus (Prokaryotes > Bacteria > Bacilli > Halobacillus)
Projected from a reference pathway through KEGG orthologs, so not all of it need apply to this organism.
Class: Metabolism > Glycan biosynthesis and metabolism

O-antigen is a repetitive glycan polymer synthesized as the most variable part in the lipopolysaccharide (LPS) biosynthesis (map00541). Structural diversity of O-antigen repeat units results from genetic diversity as summarized here for completely sequenced Escherichia coli genomes, many of which are for pathogenic strains.

Genes
* MUO15_19085: undecaprenyl/decaprenyl-phosphate alpha-N-acetylglucosaminyl 1-phosphate transferase [K02851; EC 2.7.8.33, 2.7.8.35]
